A KEGG organism pathway
Organism: Helicobacter typhlonius (Prokaryotes > Bacteria > Campylobacterota > Helicobacter)
Projected from a reference pathway through KEGG orthologs, so not all of it need apply to this organism.

[Reaction sequence 1 (genes listed for only part of it)]
Step 1: Acetyl-CoA + Oxaloacetate <=> Citrate. Citrate + CoA <=> Acetyl-CoA + H2O + Oxaloacetate (R00351, EC 2.3.3.1). Catalysed by citrate synthase: BN2458_PEG1656.
Step 2: Citrate <=> cis-Aconitate. Citrate <=> cis-Aconitate + H2O (R01325, EC 4.2.1.3). Catalysed by aconitate hydratase 2 / 2-methylisocitrate dehydratase: BN2458_PEG0876.
Step 3: cis-Aconitate <=> Isocitrate. Isocitrate <=> cis-Aconitate + H2O (R01900, EC 4.2.1.3). Catalysed by aconitate hydratase 2 / 2-methylisocitrate dehydratase: BN2458_PEG0876.
Step 4: Isocitrate => Glyoxylate. Reaction R00479. No gene is listed for this step.
Step 5: Acetyl-CoA + Glyoxylate => (S)-Malate. Reaction R00472 or R00473 then R10612. No gene is listed for this step.
Step 6: (S)-Malate <=> Oxaloacetate. (S)-Malate + NAD+ <=> Oxaloacetate + NADH + H+ (R00342, EC 1.1.1.37). Catalysed by malate dehydrogenase: BN2458_PEG0489.

[Further reactions]
- 2-Phosphoglycolate => Glycolate. 2-Phosphoglycolate + H2O <=> Glycolate + Orthophosphate (R01334, EC 3.1.3.18). Catalysed by phosphoglycolate phosphatase: BN2458_PEG1456, BN2458_PEG1774.
- Glycolate + Oxygen <=> Glyoxylate + Hydrogen peroxide (R00475, EC 1.1.3.15). Catalysed by glycolate dehydrogenase FAD-linked subunit: BN2458_PEG1671; glycolate dehydrogenase iron-sulfur subunit: BN2458_PEG0227.
- Hydrogen peroxide => Oxygen. 2 Hydrogen peroxide <=> Oxygen + 2 H2O (R00009, EC 1.11.1.6). Catalysed by catalase: BN2458_PEG1249.
- Glycine => L-Serine. 5,10-Methylenetetrahydrofolate + Glycine + H2O <=> Tetrahydrofolate + L-Serine (R00945, EC 2.1.2.1). Catalysed by glycine hydroxymethyltransferase: BN2458_PEG1279.
- Formate <=> CO2. Formate + NAD+ <=> H+ + CO2 + NADH (R00519, EC 1.17.1.9). Catalysed by formate dehydrogenase major subunit: BN2458_PEG1390; formate dehydrogenase iron-sulfur subunit: Formate dehydrogenase-O (BN2458_PEG1388), BN2458_PEG1763; formate dehydrogenase subunit gamma: BN2458_PEG1387.
- Glycolate => Glyoxylate. Glycolate + Acceptor <=> Glyoxylate + Reduced acceptor (R00476, EC 1.1.99.14). Catalysed by glycolate dehydrogenase FAD-linked subunit: BN2458_PEG1671; glycolate dehydrogenase iron-sulfur subunit: BN2458_PEG0227.
- L-Glutamate => L-Glutamine. ATP + L-Glutamate + Ammonia <=> ADP + Orthophosphate + L-Glutamine (R00253, EC 6.3.1.2). Catalysed by glutamine synthetase: BN2458_PEG0620.
- N-Formylderivatives => Formate. 10-Formyltetrahydrofolate + H2O <=> Formate + Tetrahydrofolate (R00944, EC 3.5.1.10). Catalysed by formyltetrahydrofolate deformylase: BN2458_PEG0652.

The pathway described above: Glyoxylate and dicarboxylate metabolism - Helicobacter typhlonius
KEGG pathway hty00630
Class: Metabolism > Carbohydrate metabolism
